A KEGG organism pathway
Organism: Methanohalophilus halophilus (Prokaryotes > Archaea > Methanobacteriota > Methanohalophilus)
Derived from the reference map by orthology, which does not show that the pathway is active here.

Genes
  BHR79_00660: 8-oxoguanine DNA glycosylase [K03660; EC 3.2.2.-, 4.2.99.18]
  BHR79_01730: endonuclease III [K10773; EC 3.2.2.-, 4.2.99.18]
  BHR79_04750: endonuclease III [K10773; EC 3.2.2.-, 4.2.99.18]
  BHR79_01565: DNA polymerase sliding clamp [K04802]
  BHR79_04425: flap endonuclease-1 [K04799; EC 3.1.-.-]
  BHR79_00570: DNA ligase [K10747; EC 6.5.1.1, 6.5.1.6, 6.5.1.7]
  BHR79_06330: uracil-DNA glycosylase [K21929; EC 3.2.2.27]
  BHR79_01845: exodeoxyribonuclease III [K01142; EC 3.1.11.2]
  BHR79_02295: hypothetical protein [K01151; EC 3.1.21.2]
  BHR79_07225: phosphoesterase [K07462; EC 3.1.-.-]
  BHR79_06320: phosphoesterase [K07462; EC 3.1.-.-]
  BHR79_04645: recombinase RecJ [K07462; EC 3.1.-.-]

The pathway described above: Base excision repair - Methanohalophilus halophilus
KEGG pathway mhaz03410
Class: Genetic Information Processing > Replication and repair
